# Nitrogen metabolism - Microcaecilia unicolor
KEGG pathway muo00910
Organism: Microcaecilia unicolor (Eukaryotes > Animals > Amphibians > Gymnophiona)
Genes are placed on KEGG's reference pathway by orthology. The organism may not use every step.
Class: Metabolism > Energy metabolism

[Reactions]
- Ammonia => Carbamoyl phosphate. 2 ATP + Ammonia + CO2 + H2O <=> 2 ADP + Orthophosphate + Carbamoyl phosphate (R00149, EC 6.3.4.16). Catalysed by carbamoyl-phosphate synthase (ammonia): CPS1 (115473875).
- Ammonia => L-Glutamine. ATP + L-Glutamate + Ammonia <=> ADP + Orthophosphate + L-Glutamine (R00253, EC 6.3.1.2). Catalysed by glutamine synthetase: 115472713, 115473324, 115473325.
- L-Glutamate <=> Ammonia. L-Glutamate + NAD+ + H2O <=> 2-Oxoglutarate + Ammonia + NADH + H+ (R00243, EC 1.4.1.3). Catalysed by glutamate dehydrogenase (NAD(P)+): GLUD1 (115470270).
- L-Glutamate <=> Ammonia. L-Glutamate + NADP+ + H2O <=> 2-Oxoglutarate + Ammonia + NADPH + H+ (R00248, EC 1.4.1.3). Catalysed by glutamate dehydrogenase (NAD(P)+): GLUD1.
- CO2 => HCO3-. HCO3- + H+ <=> CO2 + H2O (R10092, EC 4.2.1.1). Catalysed by carbonic anhydrase: CA6 (115456900), 115457834, 115457881, CA12 (115460621), CA9 (115462772), CA7 (115470872), CA5A (115470935), CA8 (115477745), 115478633, 115478641, 115480360; carbonic anhydrase 2: 115478650; carbonic anhydrase 4: CA4 (115456743).
